Organism: Duganella guangzhouensis. Proteins placed by automatic annotation (unreviewed entries).

Sub-pathway: glutathione from L-cysteine and L-glutamate
Step 1 of 2: glutamate--cysteine ligase (EC 6.3.2.2). Genes: gshA (GJ699_14305, A0A6I2KYD9)
  L-cysteine + L-glutamate + ATP = gamma-L-glutamyl-L-cysteine + ADP + phosphate + H(+) [RHEA:13285]
Step 2 of 2: glutathione synthase (EC 6.3.2.3). Genes: gshB (GJ699_28945, A0A6I2L701)
  gamma-L-glutamyl-L-cysteine + glycine + ATP = glutathione + ADP + phosphate + H(+) [RHEA:13557]

Pathway: glutathione biosynthesis (sulfur metabolism) in Duganella guangzhouensis.
